Fatty acid biosynthesis - Natrinema versiforme
KEGG pathway nvr00061
Organism: Natrinema versiforme (Prokaryotes > Archaea > Methanobacteriota > Natrinema)
Projected from a reference pathway through KEGG orthologs, so not all of it need apply to this organism.
Class: Metabolism > Lipid metabolism

[Reactions]
- Acetoacetyl-[acp] <=> (3R)-3-Hydroxybutanoyl-[acyl-carrier protein]. (3R)-3-Hydroxybutanoyl-[acyl-carrier protein] + NADP+ <=> Acetoacetyl-[acp] + NADPH + H+ (R04533, EC 1.1.1.100). Catalysed by 3-oxoacyl-[acyl-carrier protein] reductase: FEJ81_02045, FEJ81_03570, FEJ81_06585, FEJ81_09075, FEJ81_12495, FEJ81_16955.
- 3-Oxohexanoyl-[acp] <=> (3R)-3-Hydroxyhexanoyl-[acyl-carrier protein]. (3R)-3-Hydroxyhexanoyl-[acyl-carrier protein] + NADP+ <=> 3-Oxohexanoyl-[acp] + NADPH + H+ (R04953, EC 1.1.1.100). Catalysed by 3-oxoacyl-[acyl-carrier protein] reductase: FEJ81_02045, FEJ81_03570, FEJ81_06585, FEJ81_09075, FEJ81_12495, FEJ81_16955.
- 3-Oxooctanoyl-[acp] <=> (3R)-3-Hydroxyoctanoyl-[acyl-carrier protein]. (3R)-3-Hydroxyoctanoyl-[acyl-carrier protein] + NADP+ <=> 3-Oxooctanoyl-[acp] + NADPH + H+ (R04536, EC 1.1.1.100). Catalysed by 3-oxoacyl-[acyl-carrier protein] reductase: FEJ81_02045, FEJ81_03570, FEJ81_06585, FEJ81_09075, FEJ81_12495, FEJ81_16955.
- 3-Oxodecanoyl-[acp] <=> (3R)-3-Hydroxydecanoyl-[acyl-carrier protein]. (3R)-3-Hydroxydecanoyl-[acyl-carrier protein] + NADP+ <=> 3-Oxodecanoyl-[acp] + NADPH (R04534, EC 1.1.1.100). Catalysed by 3-oxoacyl-[acyl-carrier protein] reductase: FEJ81_02045, FEJ81_03570, FEJ81_06585, FEJ81_09075, FEJ81_12495, FEJ81_16955.
- 3-Oxododecanoyl-[acp] <=> (3R)-3-Hydroxydodecanoyl-[acyl-carrier protein]. (3R)-3-Hydroxydodecanoyl-[acyl-carrier protein] + NADP+ <=> 3-Oxododecanoyl-[acp] + NADPH + H+ (R04964, EC 1.1.1.100). Catalysed by 3-oxoacyl-[acyl-carrier protein] reductase: FEJ81_02045, FEJ81_03570, FEJ81_06585, FEJ81_09075, FEJ81_12495, FEJ81_16955.
- 3-Oxotetradecanoyl-[acp] <=> (3R)-3-Hydroxytetradecanoyl-[acyl-carrier protein]. (3R)-3-Hydroxytetradecanoyl-[acyl-carrier protein] + NADP+ <=> 3-Oxotetradecanoyl-[acp] + NADPH + H+ (R04566, EC 1.1.1.100). Catalysed by 3-oxoacyl-[acyl-carrier protein] reductase: FEJ81_02045, FEJ81_03570, FEJ81_06585, FEJ81_09075, FEJ81_12495, FEJ81_16955.
- 3-Oxohexadecanoyl-[acp] <=> (3R)-3-Hydroxypalmitoyl-[acyl-carrier protein]. (3R)-3-Hydroxypalmitoyl-[acyl-carrier protein] + NADP+ <=> 3-Oxohexadecanoyl-[acp] + NADPH + H+ (R04543, EC 1.1.1.100). Catalysed by 3-oxoacyl-[acyl-carrier protein] reductase: FEJ81_02045, FEJ81_03570, FEJ81_06585, FEJ81_09075, FEJ81_12495, FEJ81_16955.
- Acetyl-CoA <=> Malonyl-CoA. ATP + Acetyl-CoA + HCO3- <=> ADP + Orthophosphate + Malonyl-CoA (R00742, EC 6.4.1.2). Catalysed by acetyl-CoA carboxylase biotin carboxyl carrier protein: FEJ81_05745; acetyl-CoA/propionyl-CoA/long-chain acyl-CoA carboxylase, biotin carboxylase, biotin carboxyl carrier protein: FEJ81_05755, FEJ81_11560.
- Hexadecanoic acid => Palmitoyl-CoA. ATP + Hexadecanoic acid + CoA <=> AMP + Palmitoyl-CoA + Diphosphate (R01280, EC 6.2.1.3). Catalysed by long-chain-fatty-acid---CoA ligase: FEJ81_10420, FEJ81_11990, FEJ81_12325, FEJ81_17045, FEJ81_17240.
- 3-Oxoacyl-[acyl-carrier protein] <=> (3R)-3-Hydroxyacyl-[acyl-carrier protein]. (3R)-3-Hydroxyacyl-[acyl-carrier protein] + NADP+ <=> 3-Oxoacyl-[acyl-carrier protein] + NADPH + H+ (R02767, EC 1.1.1.100). Catalysed by 3-oxoacyl-[acyl-carrier protein] reductase: FEJ81_02045, FEJ81_03570, FEJ81_06585, FEJ81_09075, FEJ81_12495, FEJ81_16955.
- 3-Oxostearoyl-[acp] <=> (3R)-3-Hydroxyoctadecanoyl-[acyl-carrier protein]. 3-Oxostearoyl-[acp] + NADPH + H+ <=> (3R)-3-Hydroxyoctadecanoyl-[acyl-carrier protein] + NADP+ (R07763, EC 1.1.1.100). Catalysed by 3-oxoacyl-[acyl-carrier protein] reductase: FEJ81_02045, FEJ81_03570, FEJ81_06585, FEJ81_09075, FEJ81_12495, FEJ81_16955.
- Long-chain fatty acid => Long-chain acyl-CoA. ATP + Long-chain fatty acid + CoA <=> AMP + Diphosphate + Long-chain acyl-CoA (R00390, EC 6.2.1.3). Catalysed by long-chain-fatty-acid---CoA ligase: FEJ81_10420, FEJ81_11990, FEJ81_12325, FEJ81_17045, FEJ81_17240.

[Modules complete in this genome]
- beta-Oxidation, acyl-CoA synthesis (M00086)
